IMP biosynthesis via salvage pathway in Flavobacterium sinopsychrotolerans

Class: Purine metabolism. Proteins placed by automatic annotation (unreviewed entries).

Sub-pathway: IMP from hypoxanthine
Step 1 of 1: hypoxanthine phosphoribosyltransferase (EC 2.4.2.8). Genes: SAMN04487942_3185 (A0A1H8R2P6)
  IMP + diphosphate = hypoxanthine + 5-phospho-alpha-D-ribose 1-diphosphate [RHEA:17973]
  GMP + diphosphate = guanine + 5-phospho-alpha-D-ribose 1-diphosphate [RHEA:25424]
